A KEGG organism pathway
Organism: Corynebacterium lactis (Prokaryotes > Bacteria > Actinomycetota > Corynebacterium)
Genes are placed on KEGG's reference pathway by orthology. The organism may not use every step.

Reaction sequence 1
(1) Acetyl-CoA <=> Acetyl phosphate. Acetyl-CoA + Orthophosphate <=> CoA + Acetyl phosphate (R00230, EC 2.3.1.8). Catalysed by phosphate acetyltransferase: CLAC_11065.
(2) Acetyl phosphate <=> Acetate. ATP + Acetate <=> ADP + Acetyl phosphate (R00315, EC 2.7.2.1). Catalysed by acetate kinase: CLAC_11060.

Name of this pathway: Taurine and hypotaurine metabolism - Corynebacterium lactis
KEGG pathway clw00430
Class: Metabolism > Metabolism of other amino acids

Modules complete in this genome
* Phosphate acetyltransferase-acetate kinase pathway, acetyl-CoA => acetate (M00579)
